Organism: Zea mays
Source: MapMan bin assignment (PLAZA 5.0)

Genes assigned to this bin (2):
- LOC100194346 (probable sodium/metabolite cotransporter BASS4, chloroplastic)
- LOC103630751 (probable sodium/metabolite cotransporter BASS4, chloroplastic)

MapMan bin: Solute transport > carrier-mediated transport > BART superfamily > BASS family > small solute transporter (BASS)
Identifier: 24.2.5.1.2
Parent bin: Solute transport > carrier-mediated transport > BART superfamily > BASS family
